AGORA2 Clostridium lavalense NLAE zl G277: Aminosugar metabolism
Organism: Clostridium lavalense NLAE zl G277
16 reactions and 36 genes.

1. N-Acetylneuraminate lyase, EC 4.1.3.3
   N-acetylneuraminate -> N-acetyl-D-mannosamine + Pyruvate  (cytosol)
   Genes: BMY83_RS13045 or BMY83_RS05845

2. N-Acetylglucosamine 2-Epimerase, EC 5.1.3.8
   N-acetyl-D-glucosamine <-> N-acetyl-D-mannosamine  (cytosol)
   Genes: BMY83_RS17775 or BMY83_RS17630

3. N-Acetyl-D-Mannosamine Kinase, EC 2.7.1.60
   N-acetyl-D-mannosamine + ATP -> N-acetyl-D-mannosamine 6-phosphate(2-) + ADP + H+  (cytosol)
   Genes: BMY83_RS13000

4. N-acetylmannosamine 6-phosphate epimerase, EC 5.1.3.9
   N-acetyl-D-mannosamine 6-phosphate(2-) <-> N-acetyl-D-glucosamine 6-phosphate(2-)  (cytosol)
   Genes: BMY83_RS12995 or BMY83_RS19300 or BMY83_RS18395

5. N-Acetylglucosamine-6-Phosphate Deacetylase, EC 3.5.1.25
   N-acetyl-D-glucosamine 6-phosphate(2-) + H2O -> Acetate + D-Glucosamine 6-phosphate  (cytosol)
   Genes: BMY83_RS17750 or BMY83_RS28515 or BMY83_RS08385 or BMY83_RS05320 or BMY83_RS09065 or BMY83_RS17635

6. Glucosamine-6-Phosphate Deaminase, EC 3.5.99.6
   D-Glucosamine 6-phosphate + H2O -> D-Fructose 6-phosphate + Ammonium  (cytosol)
   Genes: (BMY83_RS23105 or BMY83_RS17780 or BMY83_RS09705 or BMY83_RS17785 or BMY83_RS26480 or BMY83_RS09520 or BMY83_RS17640) or BMY83_RS08390

7. Glutamine-Fructose-6-Phosphate Transaminase, EC 2.6.1.16
   D-Fructose 6-phosphate + L-glutamine -> D-Glucosamine 6-phosphate + L-glutamate  (cytosol)
   Genes: BMY83_RS01715 or BMY83_RS00395

8. Hexosaminidase, EC 3.2.1.52
   N,N-diacetylchitobiose + H2O <-> 2 N-acetyl-D-glucosamine  (cytosol)
   Genes: BMY83_RS02595 or BMY83_RS07525 or BMY83_RS22570

9. CDPglucose 4,6-hydro-lyase, EC 4.2.1.45
   CDPglucose -> CDP-4-dehydro-6-deoxy-D-glucose + H2O  (cytosol)
   Genes: BMY83_RS20875

10. CMP Sialic Acid Synthase, EC 2.7.7.43
   N-acetylneuraminate + CTP -> CMP-N-acetyl-beta-neuraminate(2-) + Diphosphate  (cytosol)
   Genes: BMY83_RS01530

11. UDP-N-Acetylglucosamine Diphosphorylase, EC 2.7.7.23
   N-Acetyl-D-glucosamine 1-phosphate + H+ + UTP -> Diphosphate + UDP-N-acetyl-alpha-D-glucosamine(2-)  (cytosol)
   Genes: BMY83_RS02255 and unknown gene

12. UDP-N-acetylglucosamine 2-epimerase, EC 5.1.3.14
   UDP-N-acetyl-alpha-D-glucosamine(2-) <-> UDP-N-acetyl-D-mannosamine  (cytosol)

13. beta-1,4-N-acetylmannosaminyltransferase, EC 2.4.1.187
   UDP-N-acetyl-D-mannosamine + Undecaprenyl diphospho N-acetyl-glucosamine <-> N-Acetyl-beta-D-mannosaminyl-1,4-N-acetyl-D- glucosaminyldiphosphoundecaprenol + H+ + UDP  (cytosol)

14. UDP-N-Acetylglucosamine 4-Epimerase, EC 5.1.3.7
   UDP-N-acetyl-alpha-D-glucosamine(2-) <-> UDP-N-acetyl-D-galactosamine(2-)  (cytosol)
   Genes: BMY83_RS01060 or BMY83_RS16605

15. UDP-N-acetylglucosamine 1-carboxyvinyltransferase (EC 2.5.1.7)
   Phosphoenolpyruvate + UDP-N-acetyl-alpha-D-glucosamine(2-) <-> phosphate + UDP-N-acetyl-3-O-(1-carboxyvinyl)-D-glucosamine  (cytosol)
   Genes: BMY83_RS04095 or BMY83_RS08980

16. UDPgalactopyranose mutase, EC 5.4.99.9
   UDP-D-galactose(2-) -> UDP-D-galacto-1,4-furanose  (cytosol)
   Genes: BMY83_RS25720 or BMY83_RS27080